A KEGG organism pathway
Organism: Planktothrix agardhii (Prokaryotes > Bacteria > Cyanobacteriota > Planktothrix)
Projected from a reference pathway through KEGG orthologs, so not all of it need apply to this organism.
Only part of this genome's gene assignments is listed here.

Reactions:
* L-Tyrosine <=> 3-(4-Hydroxyphenyl)pyruvate. L-Tyrosine + 2-Oxoglutarate <=> 3-(4-Hydroxyphenyl)pyruvate + L-Glutamate (R00734, EC 2.6.1.1, 2.6.1.9). Catalysed by aspartate aminotransferase: aspC (NIES204_09410); histidinol-phosphate aminotransferase: hisC (NIES204_08570).

This pathway is Novobiocin biosynthesis - Planktothrix agardhii.
KEGG pathway pagh00401
Class: Metabolism > Biosynthesis of other secondary metabolites
